Target: MEF2B
Organism: Homo sapiens
Evidence: text mining, prediction, high-throughput screens or automatic expansion of pathway diagrams; not curated as such by hand
Identifier: Q02080
Protein name: Myocyte-specific enhancer factor 2B

Text-mined or predicted regulation:
Transcription factors without a cited paper, each regulates transcription of MEF2B: ATF4, BACH2 [ReMap, DoRothEA confidence D]; CEBPA, CTCF, EGR1, ETS1, TFAP2C [PAZAR, DoRothEA confidence D]